selenate reduction

Organism: Escherichia coli Nissle 1917
Source: ECOL316435-WGSCyc 22.0 (computationally predicted pathway/genome database)

Reactions in order:
1. selenate + ATP + 2 H+ => adenosine 5'-phosphoselenate + diphosphate (EC 2.7.7.4; RXN-12720)
   enzyme: Sulfate adenylyltransferase subunit 1, encoded by GNBM-4041
   enzyme: Sulfate adenylyltransferase subunit 2, encoded by GNBM-4042
2. adenosine 5'-phosphoselenate + 2 glutathione => selenite + AMP + glutathione disulfide + 3 H+ (EC 1.8.4.9; RXN-12721)
   no enzyme is linked to this step in the database
3. selenite + 4 glutathione + 2 H+ => selenodiglutathione + glutathione disulfide + 3 H2O (RXN-12864; spontaneous)
4. selenodiglutathione + NADPH => glutathioselenol + glutathione + NADP+ (EC 1.8.1; RXN-12865)
   no enzyme is linked to this step in the database
5. glutathioselenol + NADPH + 2 H+ => hydrogen selenide + glutathione + NADP+ (EC 1.8.1; RXN-12867)
   no enzyme is linked to this step in the database

Genes (2): GNBM-4041, GNBM-4042

Identifier: PWY-6932
Synonyms: selenium metabolism; selenium assimilation
Pathway class: Selenium Metabolism
Linked pathways: adenosine 5'-phosphosulfate -> sulfate activation for sulfonation; hydrogen sulfide -> cysteine biosynthesis I
Evidence: computational
